RNA processing > pre-mRNA splicing > U2-type-intron-specific major spliceosome > U2 small nuclear ribonucleoprotein particle (snRNP) > splicing factor 3B complex > component SF3B2
Davidia involucrata, MapMan bin assignment (PLAZA 5.0)

Identifier: 16.2.1.2.4.2
Parent bin: RNA processing > pre-mRNA splicing > U2-type-intron-specific major spliceosome > U2 small nuclear ribonucleoprotein particle (snRNP) > splicing factor 3B complex

Genes assigned to this bin (2):
- Dinv07528
- Dinv40533
